Protein homeostasis > proteolysis > metallopeptidase activities
Aegilops tauschii, MapMan bin assignment (PLAZA 5.0)

Identifier: 19.4.5
Parent bin: Protein homeostasis > proteolysis
Child terms with annotated genes: Protein homeostasis > proteolysis > metallopeptidase activities > M3-class metalloprotease (2); Protein homeostasis > proteolysis > metallopeptidase activities > M8-class metalloprotease (Leishmanolysin) (1); Protein homeostasis > proteolysis > metallopeptidase activities > M10-class metalloprotease (Matrixin) (5); Protein homeostasis > proteolysis > metallopeptidase activities > M16 families (3); Protein homeostasis > proteolysis > metallopeptidase activities > M48 families (20); Protein homeostasis > proteolysis > metallopeptidase activities > aminopeptidase activities (26); Protein homeostasis > proteolysis > metallopeptidase activities > carboxypeptidase activities (9); Protein homeostasis > proteolysis > metallopeptidase activities > FtsH endopeptidase activities (16)

Protein homeostasis > proteolysis > metallopeptidase activities > M3-class metalloprotease (2):
AET3Gv20875100, AET7Gv21076400

Protein homeostasis > proteolysis > metallopeptidase activities > M8-class metalloprotease (Leishmanolysin) (1):
AET4Gv20129000

Protein homeostasis > proteolysis > metallopeptidase activities > M10-class metalloprotease (Matrixin) (5):
- AET7Gv20497600
- AET6Gv20768600
- AET1Gv20553200
- AET2Gv21173500
- AET3Gv20311200

Protein homeostasis > proteolysis > metallopeptidase activities > M16 families (3):
AET3Gv20501800, AET3Gv20732600, AET2Gv20417200

Protein homeostasis > proteolysis > metallopeptidase activities > M48 families (20):
- AET6Gv20055300
- AET2Gv20009800
- AET2Gv20446900
- AET6Gv20923000
- AET6Gv20054900
- AET6Gv20055000
- AET2Gv21053000
- AET1Gv20000100
- AET2Gv21052800
- AET6Gv20973100
- AET5Gv20075900
- AET5Gv21157700
- AET6Gv20743600
- AET5Gv21159500
- AET5Gv20075700
- AET6Gv20743000
- AET6Gv20972900
- AET7Gv20206900
- AET6Gv20666300
- AET6Gv20055200

Protein homeostasis > proteolysis > metallopeptidase activities > aminopeptidase activities (26):
AET6Gv20880000, AET5Gv20423000, AET5Gv20252200, AET5Gv20201800, AET5Gv21098800, AET6Gv20563600, AET5Gv20510800, AET5Gv21151000, AET5Gv20815300, AET2Gv20481200, AET3Gv21216900, AET6Gv20460900, AET1Gv20465500, AET6Gv20792300, AET2Gv20847200, AET5Gv20471200, AET5Gv21151100, AET4Gv20029900, AET3Gv20615400, AET2Gv20945100, AET7Gv21052200, AET7Gv20655900, AET2Gv20142300, AET3Gv20503700, AET5Gv20449500,
AET1Gv20251300

Protein homeostasis > proteolysis > metallopeptidase activities > carboxypeptidase activities (9):
AET2Gv20518100, AET3Gv20663900, AET5Gv20994600, AET3Gv20660700, AET3Gv20660400, AET2Gv20848700, AET6Gv20152900, AET7Gv20228800, AET3Gv20664100

Protein homeostasis > proteolysis > metallopeptidase activities > FtsH endopeptidase activities (16):
AET1Gv20680100, AET1Gv21042400, AET2Gv20739200, AET3Gv20511200, AET3Gv20548300, AET3Gv20810800, AET5Gv21163600, AET5Gv21163900, AET5Gv21164100, AET5Gv21164500, AET6Gv20525200, AET6Gv20627000, AET6Gv20632700, AET7Gv20482000, AET7Gv21158700, AET7Gv21318900
